# Biosynthesis of unsaturated fatty acids - Kribbella sp. CA-293567
KEGG pathway kri01040
Organism: Kribbella sp. CA-293567 (Prokaryotes > Bacteria > Actinomycetota > Kribbella)
Derived from the reference map by orthology, which does not show that the pathway is active here.
Only part of this genome's gene assignments is listed here.
Class: Metabolism > Lipid metabolism

Reactions
* Palmitoyl-CoA => Hexadecanoic acid. Palmitoyl-CoA + H2O <=> CoA + Hexadecanoic acid (R01274, EC 3.1.2.20). Catalysed by acyl-CoA thioesterase II: OX958_17995.
* Octadecanoyl-[acyl-carrier protein] => Oleoyl-[acyl-carrier protein]. Octadecanoyl-[acyl-carrier protein] + 2 Reduced ferredoxin + Oxygen + 2 H+ <=> Oleoyl-[acyl-carrier protein] + 2 Oxidized ferredoxin + 2 H2O (R03370, EC 1.14.19.2). Catalysed by acyl-[acyl-carrier protein] desaturase: OX958_01845.
